Staurosporine biosynthesis - Burkholderia arboris
KEGG pathway bari00404
Organism: Burkholderia arboris (Prokaryotes > Bacteria > Betaproteobacteria > Burkholderia)
Projected from a reference pathway through KEGG orthologs, so not all of it need apply to this organism.
Class: Metabolism > Biosynthesis of other secondary metabolites

## Pyrrolnitrin biosynthesis, tryptophan => pyrrolnitrin (module M00790, complete in this genome)
1) L-Tryptophan => 7-Chloro-L-tryptophan. L-Tryptophan + FADH2 + Cl- + Oxygen + H+ <=> 7-Chloro-L-tryptophan + FAD + 2 H2O (R09570, EC 1.14.19.9). Catalysed by tryptophan 7-halogenase: NLX30_39220.
2) 7-Chloro-L-tryptophan => Monodechloroaminopyrrolnitrin. 7-Chloro-L-tryptophan + Oxygen <=> Monodechloroaminopyrrolnitrin + CO2 + 2 H2O (R11105). Catalysed by monodechloroaminopyrrolnitrin synthase: NLX30_39215.
3) Monodechloroaminopyrrolnitrin => Aminopyrrolnitrin. Monodechloroaminopyrrolnitrin + FADH2 + Cl- + Oxygen + H+ <=> Aminopyrrolnitrin + FAD + 2 H2O (R11106, EC 1.14.19.-). Catalysed by tetracycline 7-halogenase / FADH2 O2-dependent halogenase: NLX30_39210.
4) Aminopyrrolnitrin => Pyrrolnitrin. Aminopyrrolnitrin + 2 NADPH + 2 Oxygen + 2 H+ <=> Pyrrolnitrin + 2 NADP+ + 2 H2O (R11107, EC 1.14.13.-). Catalysed by aminopyrrolnitrin oxygenase: NLX30_39205.

## Modules complete in this genome
* Pyrrolnitrin biosynthesis, tryptophan => pyrrolnitrin (M00790)
